# External stimuli response > symbiont > lipid biosynthesis > glycerol-3-phosphate acyl transferase (RAM2)

Organism: Solanum lycopersicum
Source: MapMan bin assignment (PLAZA 5.0)

Genes assigned to this bin (2):
- LOC101248744 (glycerol-3-phosphate acyltransferase RAM2)
- LOC101265019 (glycerol-3-phosphate acyltransferase RAM2-like)

Identifier: 26.10.3.2
Parent bin: External stimuli response > symbiont > lipid biosynthesis
